Cellular respiration > tricarboxylic acid cycle > 2-oxoglutarate dehydrogenase complex > dihydrolipoamide dehydrogenase component E3
Setaria italica, MapMan bin assignment (PLAZA 5.0)

Identifier: 2.3.4.3
Parent bin: Cellular respiration > tricarboxylic acid cycle > 2-oxoglutarate dehydrogenase complex

Genes assigned to this bin (2):
- Seita.5G156300
- Seita.7G270500
